# Amino sugar and nucleotide sugar metabolism - Mycoplasma wenyonii
KEGG pathway mwe00520
Organism: Mycoplasma wenyonii (Prokaryotes > Bacteria > Mycoplasmatota > Mycoplasma)
Genes are placed on KEGG's reference pathway by orthology. The organism may not use every step.
Class: Metabolism > Glycan biosynthesis and metabolism

[Reactions]
* D-Mannose 6-phosphate <=> D-Mannose 1-phosphate (R01818, EC 5.4.2.8). Catalysed by phosphomannomutase: WEN_00225.
* N-Acetyl-D-glucosamine => N-Acetyl-D-glucosamine 6-phosphate. Protein N(pi)-phospho-L-histidine + N-Acetyl-D-glucosamine <=> Protein histidine + N-Acetyl-D-glucosamine 6-phosphate (R05199, EC 2.7.1.193). Catalysed by sugar PTS system EIIA component: WEN_00050.
* N-Acetylmuramate => N-Acetylmuramic acid 6-phosphate. N-Acetylmuramate + Protein N(pi)-phospho-L-histidine <=> N-Acetylmuramic acid 6-phosphate + Protein histidine (R08559, EC 2.7.1.192). Catalysed by sugar PTS system EIIA component: WEN_00050.
* alpha-D-Glucose 6-phosphate <=> beta-D-Fructose 6-phosphate (R02740, EC 5.3.1.9). Catalysed by glucose-6-phosphate isomerase: WEN_00060.
* alpha-D-Glucose 6-phosphate <=> D-Fructose 6-phosphate (R13199, EC 5.3.1.9). Catalysed by glucose-6-phosphate isomerase: WEN_00060.
* D-Glucose => alpha-D-Glucose 6-phosphate. Protein N(pi)-phospho-L-histidine + D-Glucose <=> Protein histidine + alpha-D-Glucose 6-phosphate (R02738, EC 2.7.1.199). Catalysed by sugar PTS system EIIA component: WEN_00050; glucose PTS system EIICB or EIICBA component: WEN_03260.
